Phospholipid metabolism

Organism: Mus musculus
Source: Reactome R-MMU-1483257; GO: phospholipid metabolic process (GO:0006644)

Inferred computationally, by protein orthology, from the curated human pathway; names of forms and residue numbers follow that pathway's proteins.

Evidence (PubMed): 9242906

Part of: Metabolism of lipids
Child pathways:
- PI Metabolism
- Glycerophospholipid biosynthesis

Members (sub-pathways included) (194): Abhd3, Abhd4, Acp6, Agk, Agpat1, Agpat2, Agpat3, Agpat4, Agpat5, Alpi, Arf1, Arf3, Awat2, Bmx, Cdipt, Cds1, Cds2, Cept1, Chat, Chka, Chkb, Chpt1, Cpne1, Cpne3, Cpne6, Cpne7, Crls1, Csnk2a1, Csnk2a2, Csnk2b, Ddhd1, Ddhd2, Dgat1, Dgat2, Dgat2l6, Enpp6, Etnk1, Etnk2, Etnppl, Fig4, Gde1, Gnpat, Gpam, Gpat2, Gpat3, Gpat4, Gpd1, Gpd1l, Gpd2, Hadha, Hadhb, Inpp4a, Inpp4b, Inpp5d, Inpp5e, Inpp5f, Inpp5j, Inpp5k, Inppl1, Lclat1, Liph, Lipi, Lpcat1, Lpcat2, Lpcat3, Lpcat4, Lpgat1, Lpin1, Lpin2, Lpin3, Mboat1, Mboat2, Mboat7, Mfsd2a, Mgll, Miga1, Miga2, Mtm1, Mtmr1, Mtmr12, Mtmr14, Mtmr2, Mtmr3, Mtmr4, Mtmr6, Mtmr7, Mtmr9, Ocrl, Osbpl10, Osbpl5, Osbpl8, Pctp, Pcyt1a, Pcyt1b, Pcyt2, Pemt, Pgp, Phospho1, Pi4k2a, Pi4k2b, Pi4ka, Pi4kb, Pik3c2a, Pik3c2b, Pik3c2g, Pik3c3, Pik3ca, Pik3cb, Pik3cd, Pik3cg, Pik3r1, Pik3r2, Pik3r3, Pik3r4, Pik3r5, Pik3r6, Pikfyve, Pip4k2a, Pip4k2b, Pip4k2c, Pip4p1, Pip5k1a, Pip5k1b, Pip5k1c, Pitpnb, Pitpnm1, Pitpnm2, Pitpnm3, Pla1a, Pla2g10, Pla2g12a, Pla2g15, Pla2g1b, Pla2g2a, Pla2g2d, Pla2g2e, Pla2g2f, Pla2g3, Pla2g4a, Pla2g4b, Pla2g4c, Pla2g4d, Pla2g4e, Pla2g4f, Pla2g5, Pla2g6, Pla2r1, Plaat1, Plaat3, Plaat5, Plb1, Plbd1, Pld1, Pld2, Pld6, Plekha1, Plekha2, Plekha3, Plekha4, Plekha5, Plekha6, Plekha8, Pnpla2, Pnpla3, Pnpla6, Pnpla8, Ptdss1, Ptdss2, Pten, Ptpn13, Rab14, Rab4a, Rab5a, Rufy1, Sacm1l, Sbf1, Selenoi, Slc44a1, Slc44a2, Slc44a3, Slc44a4, Slc44a5, Stard10, Stard7, Synj1, Synj2, Tafazzin, Tmem86b, Tnfaip8, Tnfaip8l1, Tnfaip8l2, Tnfaip8l3, Tpte, Vac14